Toll-like receptor signaling pathway - Petaurus breviceps papuanus (sugar glider)
KEGG pathway pbrv04620
Organism: Petaurus breviceps papuanus (sugar glider) (Eukaryotes > Animals > Mammals > other Metatheria)
Projected from a reference pathway through KEGG orthologs, so not all of it need apply to this organism.
Class: Organismal Systems > Immune system

Interactions and regulation (reference wiring, genes placed by orthology):
* TLR2 activates RAC1 and the complex of MYD88 + TOLLIP + TIRAP.
* RAC1 activates PIK3CB group (PIK3CB, PIK3CD, PIK3CA, PIK3R2, PIK3R1, 138165020 [PIK3R1_2_3], 138165383 [PIK3R1_2_3]).
* PIK3CB group indirectly activates AKT3/AKT2/AKT1.
* AKT3/AKT2/AKT1 indirectly activates NFKB1/RELA.
* NFKB1/RELA induces expression of TNF, IL1B, IL6, IL12A/IL12B, 138164129 [IL8], CCL5 and 138162123 [CCL4]/138162124 [CCL4]/138162125 [CCL4].
* LY96 binds TLR4.
* TLR4 activates MYD88 and TICAM2.
* TICAM2 activates TICAM1.
* TICAM1 activates TRAF3 and the complex of TRAF6 + RIPK1.
* TRAF3 activates the complex of TBK1 + IKBKE.
* The complex of TBK1 + IKBKE activates IRF7 and IRF3 by phosphorylation.
* IRF7 induces expression of 138161236 [IFNA] and 138161237 [IFNB].
* IRF3 induces expression of CD40, CD80, CD86, 138161237 [IFNB], CXCL11 and CXCL9.
* MYD88 activates the complex of IRAK1 + IRAK4 and FADD.
* FADD activates CASP8.
* The complex of IRAK1 + IRAK4 activates TRAF6.
* TRAF6 activates IRF5.
* IRF5 induces expression of TNF, IL1B, IL6, IL12A/IL12B, 138164129 [IL8], CCL5, 138161236 [IFNA] and 138161237 [IFNB].
* IRF5 is linked to 138162123 [CCL4]/138162124 [CCL4]/138162125 [CCL4] (relation type not given).
* TLR6 binds TLR2.
* CD14 activates TLR4.
* The complex of MYD88 + TIRAP activates TRAF6.
* TAB1 binds TAB2.
* The complex of IKBKB + CHUK + IKBKG activates NFKB1.
* IKBKB phosphorylates NFKBIA.
* NFKBIA inhibits NFKB1/RELA.
* TLR5 activates MYD88.
* RIPK1 inhibits TRAF6.
* MAP3K8 inhibits NFKB1.
* MAP3K8 phosphorylates MAP2K1/MAP2K2.
* MAP2K1/MAP2K2 phosphorylates MAPK3/MAPK1.
* MAPK3/MAPK1 activates FOS.
* FOS induces expression of TNF, IL1B, IL6, IL12A/IL12B, 138164129 [IL8], CCL5 and 138162123 [CCL4]/138162124 [CCL4]/138162125 [CCL4].
* MAP2K3/MAP2K6 phosphorylates MAPK14 group (MAPK14, MAPK13, MAPK11, MAPK12).
* MAPK14 group activates FOS.
* MAP2K4/MAP2K7 phosphorylates MAPK8/MAPK9/MAPK10.
* MAPK8/MAPK9/MAPK10 phosphorylates FOS.
* TLR9 activates MYD88.
* MYD88 activates IRAK1.
* TLR3 activates TICAM1.
* TLR7/TLR8 binds MYD88.
* IRAK4 binds TRAF6.
* IRAK4 activates IRAK1 by phosphorylation.
* IRAK1 activates IRF7 by phosphorylation.
* TRAF6 activates IRF7 by phosphorylation.
* SPP1 activates IRF7.
* CHUK phosphorylates IRF7.
* 138161236 [IFNA] activates IFNAR1/IL10RB.
* IFNAR1/IL10RB activates 138164896 [JAK1]/138165128 [JAK1] and TYK2.
* TYK2 activates the complex of IRF9 + STAT2 + STAT1.
* The complex of IRF9 + STAT2 + STAT1 induces expression of CXCL11.
* 138164896 [JAK1]/138165128 [JAK1] activates the complex of IRF9 + STAT2 + STAT1.
* 138161237 [IFNB] activates IFNAR1/IL10RB.
* STAT1 induces expression of CXCL9.

Genes:
* PIK3CB (138142833): phosphatidylinositol-4,5-bisphosphate 3-kinase catalytic subunit alpha/beta/delta [K00922; EC 2.7.1.153]
* PIK3CD (138154225): phosphatidylinositol-4,5-bisphosphate 3-kinase catalytic subunit alpha/beta/delta [K00922; EC 2.7.1.153]
* PIK3CA (138174464): phosphatidylinositol-4,5-bisphosphate 3-kinase catalytic subunit alpha/beta/delta [K00922; EC 2.7.1.153]
* CTSK (138162690): cathepsin K [K01371; EC 3.4.22.38]
* FADD (138144951): FAS-associated death domain protein [K02373]
* NFKB1 (138165627): nuclear factor NF-kappa-B p105 subunit [K02580]
* PIK3R2 (138143450): phosphoinositide-3-kinase regulatory subunit alpha/beta/delta [K02649]
* 138165020: phosphoinositide-3-kinase regulatory subunit alpha/beta/delta [K02649]
* 138165383: phosphoinositide-3-kinase regulatory subunit alpha/beta/delta [K02649]
* PIK3R1 (138167502): phosphoinositide-3-kinase regulatory subunit alpha/beta/delta [K02649]
* RIPK1 (138173542): (RefSeq) receptor-interacting serine\/threonine-protein kinase 1 isoform X1 [K02861; EC 2.7.11.1]
* TNF (138150294): tumor necrosis factor superfamily, member 2 [K03156]
* CD40 (138141841): tumor necrosis factor receptor superfamily member 5 [K03160]
* TRAF3 (138173716): TNF receptor-associated factor 3 [K03174]
* TRAF6 (138163841): TNF receptor-associated factor 6 [K03175; EC 2.3.2.27]
* MAP2K1 (138169106): (RefSeq) dual specificity mitogen-activated protein kinase kinase 1 isoform X1 [K04368; EC 2.7.12.2]
* MAP2K2 (138160244): (RefSeq) dual specificity mitogen-activated protein kinase kinase 2 isoform X1 [K04369; EC 2.7.12.2]
* MAPK3 (138142603): (RefSeq) mitogen-activated protein kinase 3 isoform X1 [K04371; EC 2.7.11.24]
* MAPK1 (138171419): (RefSeq) mitogen-activated protein kinase 1 [K04371; EC 2.7.11.24]
* FOS (138164434): proto-oncogene protein c-fos [K04379]
* CD14 (138174161): monocyte differentiation antigen CD14 [K04391]
* RAC1 (138158739): Ras-related C3 botulinum toxin substrate 1 [K04392]
* CASP8 (138146686): caspase 8 [K04398; EC 3.4.22.61]
* TAB1 (138173005): TAK1-binding protein 1 [K04403]
* TAB2 (138147301): TAK1-binding protein 2 [K04404]
* MAP3K8 (138159977): (RefSeq) mitogen-activated protein kinase kinase kinase 8 [K04415; EC 2.7.11.25]
* MAP2K4 (138152711): (RefSeq) dual specificity mitogen-activated protein kinase kinase 4 isoform X1 [K04430; EC 2.7.12.2]
* MAP2K7 (138166847): (RefSeq) dual specificity mitogen-activated protein kinase kinase 7 isoform X1 [K04431; EC 2.7.12.2]
* MAP2K3 (138158622): (RefSeq) dual specificity mitogen-activated protein kinase kinase 3 isoform X1 [K04432; EC 2.7.12.2]
* MAP2K6 (138152587): (RefSeq) dual specificity mitogen-activated protein kinase kinase 6 isoform X1 [K04433; EC 2.7.12.2]
* MAPK8 (138145585): (RefSeq) mitogen-activated protein kinase 8 isoform X1 [K04440; EC 2.7.11.24]
* MAPK9 (138153422): (RefSeq) mitogen-activated protein kinase 9 isoform X1 [K04440; EC 2.7.11.24]
* MAPK10 (138165197): (RefSeq) mitogen-activated protein kinase 10 isoform X1 [K04440; EC 2.7.11.24]
* MAPK14 (138150120): (RefSeq) mitogen-activated protein kinase 14 isoform X1 [K04441; EC 2.7.11.24]
* MAPK13 (138150124): (RefSeq) mitogen-activated protein kinase 13 isoform X1 [K04441; EC 2.7.11.24]
* MAPK11 (138173051): (RefSeq) mitogen-activated protein kinase 11 [K04441; EC 2.7.11.24]
* MAPK12 (138173052): (RefSeq) mitogen-activated protein kinase 12 isoform X1 [K04441; EC 2.7.11.24]
* AKT3 (138143237): (RefSeq) RAC-gamma serine\/threonine-protein kinase [K04456; EC 2.7.11.1]
* AKT2 (138154252): (RefSeq) RAC-beta serine\/threonine-protein kinase [K04456; EC 2.7.11.1]
* AKT1 (138173755): (RefSeq) RAC-alpha serine\/threonine-protein kinase isoform X1 [K04456; EC 2.7.11.1]
* CHUK (138148571): (RefSeq) inhibitor of nuclear factor kappa-B kinase subunit alpha isoform X1 [K04467; EC 2.7.11.10]
* IL1B (138160790): interleukin 1 beta [K04519]
* IRF9 (138168924): interferon regulatory factor 9 [K04693]
* MYD88 (138158225): myeloid differentiation primary response protein MyD88 [K04729]
* IRAK1 (138177309): (RefSeq) interleukin-1 receptor-associated kinase 1 isoform X1 [K04730; EC 2.7.11.1]
* IRAK4 (138165861): (RefSeq) interleukin-1 receptor-associated kinase 4 [K04733; EC 2.7.11.1]
* NFKBIA (138156812): NF-kappa-B inhibitor alpha [K04734]
* RELA (138144857): transcription factor p65 [K04735]
* IFNAR1 (138151444): interferon receptor 1 [K05130]
* IL10RB (138151443): interferon receptor 2 [K05131]
* 138142489: lipopolysaccharide-binding protein [K05399]
* LY96 (138170655): lymphocyte antigen 96 [K05400]
* TLR3 (138167078): toll-like receptor 3 [K05401]
* TOLLIP (138176550): toll-interacting protein [K05402]
* TIRAP (138154853): toll-interleukin 1 receptor (TIR) domain-containing adaptor protein [K05403]
* TLR7 (138142061): toll-like receptor 7 [K05404]
* IL6 (138161797): interleukin 6 [K05405]
* IL12A (138157732): interleukin 12A [K05406]
* TICAM2 (138161078): TRIF-related adaptor molecule [K05409]
* TBK1 (138155514): (RefSeq) serine\/threonine-protein kinase TBK1 isoform X1 [K05410; EC 2.7.11.10]
* IRF3 (138173331): interferon regulatory factor 3 [K05411]
* CD80 (138147458): CD80 antigen [K05412]
* CD86 (138154664): CD86 antigen [K05413]
* 138161236: interferon tau-2-like [K05414]
* 138161237: interferon beta-like [K05415]
* CXCL9 (138164364): C-X-C motif chemokine 9 [K05416]
* IL12B (138172713): interleukin 12B [K05425]
* TICAM1 (138160214): toll-like receptor adapter molecule 1 [K05842]
* SPP1 (138165414): secreted phosphoprotein 1 [K06250]
* IKBKB (138152084): (RefSeq) inhibitor of nuclear factor kappa-B kinase subunit beta isoform X1 [K07209; EC 2.7.11.10]
* IKBKG (138142668): (RefSeq) NF-kappa-B essential modulator isoform X1 [K07210]
* IKBKE (138151195): (RefSeq) LOW QUALITY PROTEIN: inhibitor of nuclear factor kappa-B kinase subunit epsilon [K07211; EC 2.7.11.10]
* IRF5 (138160581): interferon regulatory factor 5 [K09446]
* IRF7 (138176971): interferon regulatory factor 7 [K09447]
* 138164129: interleukin 8 [K10030]
* TLR2 (138175169): toll-like receptor 2 [K10159]
* TLR4 (138150398): toll-like receptor 4 [K10160]
* TLR9 (138167021): toll-like receptor 9 [K10161]
* TLR5 (138141767): toll-like receptor 5 [K10168]
* TLR6 (138146511): toll-like receptor 6 [K10169]
* TLR8 (138142060): toll-like receptor 8 [K10170]
* 138164896: tyrosine-protein kinase JAK1-like isoform X1 [K11217; EC 2.7.10.2]
* 138165128: tyrosine-protein kinase JAK1-like [K11217; EC 2.7.10.2]
* TYK2 (138157483): (RefSeq) non-receptor tyrosine-protein kinase TYK2 [K11219; EC 2.7.10.2]
* STAT1 (138147613): signal transducer and activator of transcription 1 [K11220]
* STAT2 (138154535): signal transducer and activator of transcription 2 [K11221]
* CCL5 (138162112): C-C motif chemokine 5 [K12499]
* CXCL11 (138169498): C-X-C motif chemokine 11 [K12672]
* 138162123: C-C motif chemokine 4-like [K12964]
* 138162124: C-C motif chemokine 4-like [K12964]
* 138162125: C-C motif chemokine 4-like [K12964]
